# Cellular respiration > tricarboxylic acid cycle > succinate dehydrogenase complex > assembly > assembly factor (SDHAF4)

Organism: Musa acuminata
Source: MapMan bin assignment (PLAZA 5.0)

Genes assigned to this bin (1):
- Ma06_g15830

Identifier: 2.3.6.2.2
Parent bin: Cellular respiration > tricarboxylic acid cycle > succinate dehydrogenase complex > assembly
